Organism: Ureibacillus thermophilus. Proteins placed by automatic annotation (unreviewed entries).

Sub-pathway: 7,8-diaminononanoate from 8-amino-7-oxononanoate (SAM route)
Step 1 of 1: adenosylmethionine--8-amino-7-oxononanoate transaminase (EC 2.6.1.62). Genes: bioA (DKZ56_12910, A0A4V1A3G9)
  (8S)-8-amino-7-oxononanoate + S-adenosyl-L-methionine = S-adenosyl-4-methylsulfanyl-2-oxobutanoate + (7R,8S)-7,8-diammoniononanoate [RHEA:16861]

Sub-pathway: biotin from 7,8-diaminononanoate
Step 1 of 2: dethiobiotin synthase (EC 6.3.3.3). Genes: bioD (DKZ56_12905, A0A4P6UTJ6)
  (7R,8S)-7,8-diammoniononanoate + CO2 + ATP = (4R,5S)-dethiobiotin + ADP + phosphate + 3 H(+) [RHEA:15805]
Step 2 of 2: biotin synthase (EC 2.8.1.6). Genes: bioB (DKZ56_12920, A0A4P6UWG0)
  (4R,5S)-dethiobiotin + (sulfur carrier)-SH + 2 reduced [2Fe-2S]-[ferredoxin] + 2 S-adenosyl-L-methionine = (sulfur carrier)-H + biotin + 2 5'-deoxyadenosine + 2 L-methionine + 2 oxidized [2Fe-2S]-[ferredoxin] [RHEA:22060]

Pathway: biotin biosynthesis (cofactor biosynthesis) in Ureibacillus thermophilus.
